# Scf00680.g20747 targets (part 1 of 2)

Organism: Utricularia gibba
Source: PlantRegMap
Method: promoter scan with the factor's binding motif, no further support

Genes with the motif in their promoter (1963):
Scf00740.g21314, Scf00285.g14667, Scf00191.g12034, Scf00010.g1604, Scf00139.g10216, Scf00452.g17912, Scf00644.g20407, Scf00601.g19962, Scf00020.g2839, Scf00474.g18265, Scf00285.g14647, Scf00057.g5949, Scf00100.g8460, Scf00060.g6211, Scf00004.g802, Scf00300.g15011, Scf00269.g14255, Scf00078.g7252, Scf00012.g1897, Scf00023.g3144, Scf00907.g22639, Scf00026.g3379, Scf00877.g22425, Scf00133.g10050, Scf00052.g5599,
Scf00035.g4211, Scf00400.g17009, Scf00018.g2598, Scf00142.g10357, Scf00357.g16179, Scf00814.g21974, Scf00156.g10849, Scf00142.g10338, Scf00072.g6889, Scf00558.g19438, Scf00157.g10910, Scf00558.g19437, Scf00337.g15762, Scf00042.g4813, Scf00188.g11943, Scf00261.g14048, Scf00023.g3151, Scf00781.g21704, Scf00225.g13109, Scf00325.g15514, Scf00120.g9446, Scf00228.g13195, Scf00054.g5772, Scf00286.g14680, Scf00021.g2946,
Scf00063.g6391, Scf00056.g5888, Scf00271.g14306, Scf00246.g13700, Scf00037.g4402, Scf00317.g15344, Scf00192.g12044, Scf00084.g7619, Scf00553.g19373, Scf00806.g21922, Scf00320.g15409, Scf00040.g4657, Scf00082.g7506, Scf00080.g7325, Scf00191.g12008, Scf00349.g16011, Scf00254.g13887, Scf00087.g7759, Scf00502.g18699, Scf00393.g16859, Scf00003.g666, Scf00012.g1842, Scf01261.g24336, Scf00008.g1452, Scf00244.g13641,
Scf00853.g22278, Scf00568.g19565, Scf00005.g951, Scf00361.g16275, Scf00267.g14196, Scf00036.g4344, Scf00047.g5219, Scf00108.g8843, Scf00010.g1633, Scf00026.g3421, Scf00038.g4498, Scf00142.g10361, Scf00015.g2278, Scf00329.g15587, Scf00395.g16912, Scf00021.g2937, Scf00116.g9260, Scf02747.g25997, Scf00406.g17123, Scf00164.g11220, Scf00562.g19477, Scf00125.g9698, Scf00552.g19363, Scf00170.g11411, Scf00294.g14846,
Scf00385.g16725, Scf00524.g19016, Scf00012.g1890, Scf00260.g14029, Scf00059.g6128, Scf00257.g13962, Scf00420.g17380, Scf00623.g20175, Scf00518.g18936, Scf00544.g19274, Scf00025.g3280, Scf00621.g20164, Scf00216.g12871, Scf01028.g23349, Scf00037.g4443, Scf00081.g7431, Scf00221.g13002, Scf00299.g14983, Scf00570.g19593, Scf00077.g7162, Scf00036.g4327, Scf00013.g2021, Scf00108.g8867, Scf00685.g20786, Scf01356.g24606,
Scf00301.g15026, Scf00177.g11578, Scf00357.g16191, Scf00271.g14293, Scf00338.g15787, Scf00321.g15431, Scf00014.g2112, Scf00706.g21005, Scf00002.g512, Scf04494.g26473, Scf00095.g8190, Scf00074.g7001, Scf00474.g18272, Scf00090.g7959, Scf00611.g20070, Scf00002.g531, Scf00302.g15042, Scf00159.g10977, Scf00326.g15527, Scf00618.g20127, Scf01207.g24167, Scf00070.g6808, Scf00372.g16470, Scf00536.g19164, Scf00393.g16870,
Scf00143.g10382, Scf00022.g2998, Scf00074.g6997, Scf00504.g18718, Scf00294.g14854, Scf00524.g19013, Scf00410.g17194, Scf00085.g7663, Scf00762.g21523, Scf00807.g21926, Scf00208.g12606, Scf00586.g19786, Scf00057.g5964, Scf00004.g832, Scf00150.g10646, Scf00260.g14028, Scf00951.g22908, Scf00572.g19621, Scf00002.g528, Scf00186.g11860, Scf00876.g22422, ctg18802.g27297, Scf00002.g451, Scf00199.g12294, Scf00372.g16473,
Scf00034.g4163, Scf00503.g18711, Scf00864.g22335, Scf00020.g2825, ctg27994.g27694, Scf00520.g18972, Scf00046.g5181, Scf00018.g2540, Scf00280.g14547, Scf00259.g14004, Scf00195.g12160, Scf00416.g17287, Scf00067.g6618, Scf00139.g10249, Scf00013.g1992, Scf00110.g8950, Scf00086.g7688, Scf00265.g14140, Scf00029.g3736, Scf00167.g11295, Scf00280.g14522, Scf00121.g9481, Scf00499.g18664, Scf00266.g14167, Scf00678.g20740,
Scf00129.g9857, Scf00571.g19605, Scf00482.g18387, Scf00213.g12768, Scf00097.g8323, Scf00049.g5349, Scf00586.g19794, Scf01119.g23800, Scf00572.g19620, Scf01098.g23707, Scf00059.g6132, Scf00744.g21355, Scf00587.g19802, Scf01012.g23251, ctg14822.g27031, Scf00398.g16968, Scf00023.g3165, Scf00168.g11337, Scf00054.g5780, Scf00207.g12568, Scf00347.g15967, Scf00012.g1864, Scf00811.g21949, Scf00061.g6240, Scf00902.g22606,
Scf00147.g10527, Scf00181.g11713, Scf00162.g11112, Scf00186.g11840, Scf00107.g8831, Scf00100.g8419, Scf00149.g10604, Scf00297.g14952, Scf00217.g12908, Scf00215.g12840, Scf00717.g21099, Scf00125.g9674, Scf00123.g9574, Scf00053.g5650, Scf00038.g4500, Scf00162.g11117, Scf00538.g19178, Scf00181.g11715, Scf01419.g24766, Scf00155.g10826, Scf00302.g15046, Scf00046.g5153, Scf01142.g23913, Scf00077.g7167, Scf00217.g12907,
Scf00249.g13749, Scf00895.g22560, Scf00536.g19163, Scf00011.g1769, Scf00028.g3536, Scf00095.g8217, Scf00180.g11683, Scf00066.g6582, Scf00022.g3063, Scf00619.g20136, Scf00655.g20512, Scf00081.g7388, Scf00260.g14036, Scf01259.g24331, Scf00080.g7344, Scf00100.g8459, Scf01568.g25070, Scf00004.g786, Scf01723.g25278, Scf00168.g11318, Scf00092.g8048, Scf01249.g24297, Scf00080.g7356, Scf00317.g15351, Scf00127.g9760,
Scf00001.g247, Scf01072.g23584, Scf00131.g9959, Scf00033.g4070, Scf00184.g11770, Scf00430.g17531, Scf00696.g20897, Scf00586.g19788, Scf00007.g1320, Scf00029.g3713, Scf00569.g19567, Scf00232.g13344, Scf00019.g2743, Scf00285.g14666, Scf00390.g16821, Scf00721.g21129, Scf00208.g12597, Scf01070.g23573, Scf00134.g10092, Scf00036.g4288, Scf00401.g17034, Scf00130.g9880, Scf00009.g1537, Scf00003.g708, Scf00122.g9557,
Scf00133.g10051, Scf00702.g20959, Scf00056.g5872, Scf00173.g11501, Scf03174.g26147, Scf00317.g15358, Scf00249.g13763, Scf00046.g5205, Scf00004.g749, Scf00768.g21581, Scf00347.g15964, Scf00303.g15068, Scf04416.g26460, Scf00321.g15413, Scf00503.g18705, Scf00110.g8938, Scf00041.g4774, Scf00023.g3150, Scf00805.g21913, Scf00002.g513, Scf00084.g7613, Scf00377.g16572, Scf00155.g10832, Scf00458.g18031, Scf01037.g23398,
Scf00229.g13234, Scf00116.g9274, Scf00081.g7422, Scf00097.g8321, Scf00066.g6547, Scf00702.g20958, Scf00401.g17030, Scf00201.g12374, Scf00008.g1388, Scf00081.g7394, Scf00494.g18589, Scf00578.g19711, Scf00139.g10242, Scf00031.g3911, Scf00197.g12217, Scf01166.g24019, Scf00330.g15616, Scf00375.g16523, Scf00066.g6549, Scf00628.g20221, Scf01385.g24673, Scf02960.g26080, Scf00082.g7482, Scf00003.g676, Scf00229.g13233,
Scf00233.g13373, Scf00334.g15693, Scf00002.g411, Scf00046.g5158, Scf02587.g25926, Scf01420.g24770, Scf00049.g5391, Scf00737.g21297, Scf00251.g13814, Scf00020.g2789, Scf00853.g22275, Scf00590.g19838, Scf00364.g16329, Scf00246.g13682, Scf00168.g11349, Scf00394.g16895, Scf00146.g10464, Scf01300.g24439, Scf00028.g3559, Scf00576.g19681, Scf00441.g17729, Scf02935.g26070, Scf00047.g5252, Scf00721.g21137, Scf00048.g5347,
Scf00368.g16387, Scf00013.g2001, Scf00118.g9376, Scf00195.g12151, Scf00543.g19267, Scf00005.g935, Scf00212.g12739, Scf00466.g18145, Scf00051.g5498, Scf00069.g6732, Scf00020.g2767, Scf00155.g10827, Scf00725.g21173, Scf00057.g6000, Scf00031.g3876, Scf00074.g6978, Scf00267.g14194, Scf00003.g637, Scf00094.g8167, Scf00406.g17115, Scf00458.g18022, Scf00004.g828, Scf00329.g15578, Scf00011.g1730, Scf01137.g23886,
Scf00071.g6838, Scf00374.g16500, Scf00158.g10949, Scf00570.g19589, Scf00125.g9697, Scf01506.g24958, Scf00058.g6010, Scf02034.g25584, Scf01157.g23983, Scf00635.g20307, Scf00105.g8719, Scf00218.g12937, Scf01636.g25163, Scf00148.g10546, Scf00866.g22356, Scf00541.g19229, Scf02240.g25734, Scf00213.g12781, Scf00023.g3097, Scf00193.g12091, Scf00426.g17467, Scf00603.g19980, Scf00051.g5509, Scf00606.g20016, Scf00050.g5455,
Scf00145.g10449, Scf00448.g17861, Scf00096.g8234, Scf00007.g1212, Scf00075.g7048, Scf01338.g24552, Scf00399.g16993, Scf01994.g25555, Scf00053.g5663, Scf00188.g11933, Scf00205.g12514, Scf00400.g17010, Scf00484.g18413, Scf00175.g11541, Scf00096.g8241, Scf00162.g11146, Scf00033.g4054, Scf01043.g23427, Scf00252.g13824, Scf00404.g17088, Scf00113.g9096, Scf00173.g11488, Scf00488.g18497, Scf00067.g6636, Scf00024.g3178,
Scf00042.g4817, Scf00389.g16782, ctg11521.g26744, Scf00004.g803, Scf00087.g7782, Scf01324.g24517, Scf00344.g15916, Scf00591.g19852, Scf00032.g4014, Scf00106.g8772, Scf00334.g15692, Scf01034.g23377, Scf00003.g671, Scf00241.g13570, Scf00039.g4609, Scf01419.g24764, Scf00404.g17089, Scf00154.g10785, Scf00031.g3892, Scf00022.g3034, Scf00086.g7716, Scf00405.g17106, Scf00103.g8603, Scf00162.g11118, Scf00211.g12705,
Scf00033.g4098, Scf00132.g9992, Scf00191.g12017, Scf00212.g12750, Scf00277.g14446, Scf00926.g22764, Scf00008.g1428, Scf00014.g2139, Scf00001.g372, Scf00018.g2558, Scf00008.g1448, Scf00072.g6876, Scf00037.g4380, Scf00134.g10065, Scf00004.g900, Scf00345.g15917, Scf00138.g10210, Scf00003.g650, Scf00005.g978, Scf00032.g3976, Scf00023.g3076, Scf00187.g11886, Scf00896.g22567, Scf00032.g4008, Scf00079.g7307,
Scf00024.g3212, Scf00230.g13290, Scf00029.g3649, Scf00595.g19886, Scf00900.g22599, Scf00494.g18600, Scf00005.g947, Scf00124.g9641, Scf00019.g2735, Scf00010.g1611, Scf00160.g11031, Scf00863.g22326, Scf00134.g10074, Scf00003.g636, Scf00051.g5510, Scf00101.g8529, Scf01585.g25092, Scf00079.g7301, Scf00130.g9916, Scf00147.g10526, Scf00013.g1960, Scf00260.g14017, Scf00001.g145, Scf00270.g14276, Scf00276.g14433,
Scf00232.g13345, Scf01325.g24520, Scf00004.g755, Scf00019.g2734, Scf00043.g4962, Scf00022.g3071, Scf00148.g10539, Scf00123.g9579, Scf01388.g24676, Scf00024.g3176, Scf00069.g6724, Scf00465.g18118, Scf00047.g5251, Scf00351.g16054, Scf03388.g26212, Scf00396.g16925, Scf00038.g4497, Scf00100.g8425, Scf00052.g5623, Scf00147.g10535, Scf00497.g18638, Scf00468.g18180, Scf00230.g13281, Scf02463.g25865, Scf00695.g20887,
Scf00025.g3249, Scf00115.g9215, Scf01095.g23692, Scf00355.g16152, Scf00201.g12364, ctg13318.g26914, Scf00201.g12362, Scf00454.g17958, Scf00117.g9280, Scf00229.g13230, Scf00010.g1605, Scf00054.g5736, Scf00179.g11642, Scf00003.g682, Scf00400.g17025, Scf00048.g5283, Scf00981.g23101, Scf01729.g25285, Scf00001.g32, Scf00027.g3447, Scf00012.g1876, Scf00732.g21246, Scf00012.g1843, Scf00279.g14501, Scf01203.g24150,
Scf00102.g8553, Scf00067.g6640, Scf00021.g2951, Scf00866.g22354, Scf00102.g8583, Scf00074.g7013, Scf00094.g8126, Scf00033.g4074, Scf01459.g24857, ctg24286.g27550, Scf00146.g10478, Scf00028.g3554, Scf00051.g5550, Scf00649.g20452, Scf00161.g11075, Scf00214.g12795, Scf00296.g14916, Scf00143.g10381, Scf00013.g1971, Scf00073.g6935, Scf00635.g20305, Scf00110.g8962, Scf00016.g2334, Scf00590.g19842, Scf00159.g10971,
Scf00140.g10267, Scf00029.g3737, Scf00003.g641, Scf00396.g16939, Scf00215.g12849, Scf00130.g9917, Scf00066.g6546, Scf00029.g3728, Scf00376.g16548, Scf00406.g17111, Scf00120.g9469, Scf02240.g25735, Scf00590.g19843, Scf00145.g10426, Scf00229.g13229, ctg23732.g27527, Scf00392.g16846, Scf00467.g18160, Scf00033.g4030, Scf00382.g16663, Scf01524.g24999, Scf00920.g22727, Scf00193.g12101, Scf00039.g4610, Scf00250.g13773,
Scf00349.g16007, Scf00496.g18631, Scf00132.g9989, Scf00043.g4930, Scf00093.g8106, Scf00010.g1663, Scf00110.g8966, Scf00149.g10610, Scf01548.g25037, Scf00400.g17024, Scf01486.g24912, Scf00197.g12226, Scf00047.g5249, Scf00805.g21909, Scf00759.g21489, Scf00258.g13977, Scf00009.g1561, Scf00031.g3868, Scf00188.g11918, Scf00053.g5661, Scf02099.g25643, Scf00259.g13995, Scf00241.g13553, Scf00192.g12059, Scf00334.g15705,
Scf00090.g7923, Scf00235.g13424, ctg59169.g28439, Scf00079.g7283, Scf00063.g6375, Scf00764.g21538, Scf00599.g19940, Scf00211.g12708, Scf00024.g3244, Scf00201.g12384, Scf00012.g1839, Scf00147.g10520, Scf01509.g24966, Scf00028.g3566, Scf00060.g6180, Scf00593.g19872, Scf00004.g901, Scf00007.g1319, Scf00428.g17492, Scf00268.g14233, Scf01883.g25449, Scf00261.g14051, Scf02740.g25992, ctg40454.g28094, Scf00272.g14336,
Scf00070.g6813, Scf00111.g9016, ctg10022.g26595, Scf00227.g13182, Scf00072.g6905, Scf00022.g3041, Scf00155.g10838, Scf00090.g7939, Scf00017.g2418, Scf02306.g25777, Scf00004.g827, Scf01028.g23348, Scf00219.g12961, Scf01098.g23708, Scf00576.g19682, Scf00979.g23085, Scf00066.g6568, Scf00001.g314, Scf00087.g7760, Scf00204.g12483, Scf00029.g3643, Scf00151.g10708, ctg21610.g27444, Scf00032.g3977, Scf02151.g25687,
Scf00343.g15887, Scf00548.g19322, Scf00033.g4048, Scf00084.g7612, Scf00866.g22355, Scf00018.g2562, Scf00352.g16094, Scf00086.g7693, Scf00043.g4965, Scf00538.g19183, Scf01948.g25516, Scf00269.g14258, Scf00429.g17517, Scf00082.g7486, Scf00297.g14963, Scf00612.g20084, Scf00139.g10247, Scf00139.g10234, Scf00556.g19417, Scf00001.g341, Scf00399.g16984, Scf00546.g19303, Scf00205.g12512, Scf01019.g23285, Scf00180.g11684,
Scf01432.g24800, Scf00007.g1287, Scf00018.g2529, Scf00411.g17211, Scf00261.g14057, Scf00044.g5038, Scf00545.g19294, Scf00376.g16531, Scf00041.g4787, Scf00911.g22666, Scf00035.g4262, Scf00037.g4401, Scf00015.g2189, Scf00456.g17997, Scf00862.g22321, Scf00015.g2187, Scf01097.g23702, Scf00200.g12326, Scf00036.g4292, Scf00042.g4845, Scf00001.g92, Scf00080.g7345, Scf00019.g2691, Scf00914.g22684, Scf00006.g1195,
Scf00029.g3693, Scf00038.g4528, Scf00018.g2596, Scf01122.g23812, Scf00272.g14339, Scf00383.g16695, Scf00336.g15746, Scf00327.g15551, Scf00194.g12137, Scf00531.g19090, Scf00846.g22220, Scf00048.g5345, Scf00977.g23069, Scf00194.g12138, Scf00163.g11162, Scf00059.g6083, Scf01027.g23342, Scf00097.g8308, Scf00181.g11720, Scf00086.g7683, Scf00271.g14299, Scf00844.g22189, Scf00033.g4073, Scf00496.g18627, Scf01515.g24982,
Scf02099.g25642, Scf01207.g24166, Scf00029.g3645, Scf00227.g13188, Scf00315.g15318, Scf00994.g23164, Scf00271.g14296, Scf00133.g10054, Scf00093.g8108, Scf00226.g13159, Scf00958.g22965, Scf00840.g22160, Scf00020.g2831, Scf00192.g12050, Scf00548.g19319, Scf00790.g21782, Scf01367.g24635, Scf00005.g1021, Scf00088.g7800, Scf00030.g3750, Scf00026.g3406, Scf00544.g19279, Scf00035.g4212, Scf01206.g24161, Scf00915.g22696,
Scf00042.g4827, Scf00959.g22967, Scf00212.g12722, Scf00662.g20585, Scf00674.g20700, Scf00338.g15774, Scf00953.g22929, Scf00021.g2968, Scf00148.g10551, Scf00410.g17188, Scf00581.g19727, Scf00808.g21934, Scf00781.g21694, Scf01296.g24432, Scf01150.g23948, Scf00023.g3163, Scf00654.g20504, Scf00185.g11829, Scf00262.g14084, Scf00025.g3317, Scf00029.g3673, Scf00125.g9681, Scf00131.g9941, Scf01498.g24941, Scf00255.g13921,
Scf00330.g15615, Scf00321.g15416, Scf00095.g8185, Scf00232.g13341, Scf00078.g7246, Scf00396.g16938, Scf00028.g3563, Scf00051.g5542, Scf00520.g18971, Scf01183.g24073, Scf00001.g33, Scf00648.g20440, Scf00237.g13482, Scf00001.g93, Scf00143.g10369, Scf00011.g1819, Scf00040.g4626, Scf00185.g11817, Scf00304.g15100, Scf00612.g20087, Scf00072.g6915, Scf00064.g6430, Scf00076.g7121, Scf00082.g7515, Scf00217.g12893,
Scf00017.g2426, Scf01135.g23870, Scf00032.g3940, Scf00535.g19143, Scf00193.g12106, Scf00926.g22765, Scf00046.g5204, Scf00080.g7337, Scf00562.g19476, Scf00680.g20744, Scf00603.g19981, Scf00226.g13145, Scf00430.g17532, Scf00082.g7449, Scf00307.g15163, Scf00031.g3841, Scf00745.g21372, Scf00162.g11142, Scf00032.g3974, Scf00056.g5871, Scf00009.g1576, Scf00035.g4228, Scf00048.g5313, Scf00293.g14824, Scf00097.g8306,
Scf00957.g22955, Scf00026.g3369, Scf00663.g20611, Scf00002.g554, Scf00218.g12920, Scf00352.g16080, Scf00042.g4814, Scf00469.g18188, Scf00008.g1467, Scf00420.g17375, Scf00352.g16089, Scf00092.g8017, Scf00443.g17768, Scf00006.g1069, Scf00032.g4013, Scf00159.g11009, Scf00806.g21921, Scf00040.g4668, Scf00088.g7813, Scf00280.g14541, Scf00084.g7590, Scf00156.g10889, Scf00397.g16944, Scf00052.g5594, Scf00553.g19370,
Scf00937.g22823, Scf00183.g11758, Scf00238.g13493, Scf00239.g13529, Scf01425.g24785, Scf00032.g3981, Scf03060.g26112, Scf00244.g13631, Scf00047.g5240, Scf00196.g12186, Scf00041.g4714, Scf00387.g16756, Scf00006.g1077, Scf00775.g21643, Scf01308.g24469, Scf00322.g15444, Scf00078.g7209, Scf00006.g1084, Scf00111.g9013, Scf00046.g5121, Scf00323.g15470, Scf00951.g22912, Scf00016.g2354, Scf02058.g25600, Scf00577.g19684,
Scf00319.g15385, Scf00020.g2824, Scf00336.g15744, Scf00422.g17404, Scf00612.g20085, Scf00602.g19975, Scf00015.g2197, Scf02527.g25902, Scf00401.g17033, Scf00727.g21202, Scf01403.g24728, Scf01133.g23862, Scf00145.g10423, Scf00647.g20428, Scf00078.g7245, Scf00670.g20678, Scf00029.g3717, Scf00020.g2843, Scf00102.g8549, Scf00134.g10075, Scf00127.g9799, Scf00230.g13258, Scf00010.g1629, Scf00917.g22711, Scf01815.g25382,
Scf00024.g3221, Scf00305.g15110, Scf00366.g16352, Scf01019.g23286, Scf00703.g20973, ctg09968.g26584, Scf00488.g18496, Scf00357.g16178, Scf00791.g21792, ctg10674.g26660, Scf00422.g17414, Scf02355.g25800, Scf00161.g11073, Scf00458.g18034, Scf00294.g14855, Scf00023.g3134, Scf00446.g17833, Scf00006.g1136, Scf01312.g24481, Scf00415.g17278, Scf00107.g8801, Scf00223.g13075, Scf00546.g19306, Scf00001.g194, Scf00232.g13340,
Scf01342.g24572, Scf00211.g12675, Scf00818.g22006, Scf00088.g7788, Scf00007.g1292, Scf00231.g13297, Scf00667.g20641, Scf00373.g16490, Scf00006.g1143, Scf00792.g21800, ctg60557.g28463, Scf00229.g13228, Scf00252.g13821, Scf00782.g21708, Scf00257.g13958, Scf00187.g11890, Scf00467.g18152, Scf00556.g19416, Scf00002.g437, Scf00721.g21136, Scf00251.g13816, Scf01009.g23232, Scf00784.g21727, Scf00111.g9020, Scf00509.g18793
